Organism: Populus trichocarpa
Source: MapMan bin assignment (PLAZA 5.0)

Genes assigned to this bin (4):
LOC18102471, LOC7453937, LOC7453939, LOC7467536

MapMan bin: Photosynthesis > CAM/C4 photosynthesis > NAD-dependent malate dehydrogenase
Identifier: 1.4.2
Parent bin: Photosynthesis > CAM/C4 photosynthesis
